L-tryptophan biosynthesis in Kosmotoga arenicorallina S304

Class: Amino-acid biosynthesis. Proteins placed by automatic annotation (unreviewed entries).

Sub-pathway: L-tryptophan from chorismate
Step 5 of 5: tryptophan synthase (EC 4.2.1.20). Genes: trpB (AT15_00265, A0A176K139)
  (1S,2R)-1-C-(indol-3-yl)glycerol 3-phosphate + L-serine = D-glyceraldehyde 3-phosphate + L-tryptophan + H2O [RHEA:10532]
